Pathway: Styrene degradation - Sphingomonas hankookensis
KEGG pathway shan00643
Organism: Sphingomonas hankookensis (Prokaryotes > Bacteria > Alphaproteobacteria > Sphingomonas)
The steps and any description are KEGG's general ones. This genome's genes are matched to them by orthology.
Class: Metabolism > Xenobiotics biodegradation and metabolism

## Reactions
* Homogentisate => 4-Maleylacetoacetate. Homogentisate + Oxygen <=> 4-Maleylacetoacetate (R02519, EC 1.13.11.5). Catalysed by homogentisate 1,2-dioxygenase: hmgA (PPZ50_01655).
* 4-Maleylacetoacetate <=> 4-Fumarylacetoacetate (R03181, EC 5.2.1.2). Catalysed by maleylacetoacetate isomerase: maiA (PPZ50_04210).
* 4-Fumarylacetoacetate => Fumarate + Acetoacetate. Acetoacetate + Fumarate <=> 4-Fumarylacetoacetate + H2O (R01364, EC 3.7.1.2). Catalysed by fumarylacetoacetate (FAA) hydrolase: PPZ50_06800.
* Acrylamide => Acrylic acid. Acrylic acid + Ammonia <=> Acrylamide + H2O (R05551, EC 3.5.1.4). Catalysed by amidase: PPZ50_16285.
* 2-Phenylacetamide => Phenylacetic acid. 2-Phenylacetamide + H2O <=> Phenylacetic acid + Ammonia (R02540, EC 3.5.1.4). Catalysed by amidase: PPZ50_16285.
* Phenylacetonitrile => Phenylacetic acid. Phenylacetonitrile + 2 H2O <=> Phenylacetic acid + Ammonia (R07855, EC 3.5.5.1). Catalysed by nitrilase: PPZ50_11080.
